Biotin biosynthesis in Budvicia aquatica

Class: Cofactor biosynthesis. Proteins placed by automatic annotation (unreviewed entries).

Sub-pathway: 7,8-diaminononanoate from 8-amino-7-oxononanoate (SAM route)
Step 1 of 1: adenosylmethionine--8-amino-7-oxononanoate transaminase (EC 2.6.1.62). Genes: bioA (CRN84_21035, A0A2C6C5M0)
  (8S)-8-amino-7-oxononanoate + S-adenosyl-L-methionine = S-adenosyl-4-methylsulfanyl-2-oxobutanoate + (7R,8S)-7,8-diammoniononanoate [RHEA:16861]

Sub-pathway: biotin from 7,8-diaminononanoate
Step 1 of 2: dethiobiotin synthase (EC 6.3.3.3). Genes: bioD (CRN84_15780, A0A2C6DPS2), bioD (CRN84_21045, A0A2C6DTI8)
  (7R,8S)-7,8-diammoniononanoate + CO2 + ATP = (4R,5S)-dethiobiotin + ADP + phosphate + 3 H(+) [RHEA:15805]
Step 2 of 2: biotin synthase (EC 2.8.1.6). Genes: bioB (CRN84_21040, A0A2C6DS53)
  (4R,5S)-dethiobiotin + (sulfur carrier)-SH + 2 reduced [2Fe-2S]-[ferredoxin] + 2 S-adenosyl-L-methionine = (sulfur carrier)-H + biotin + 2 5'-deoxyadenosine + 2 L-methionine + 2 oxidized [2Fe-2S]-[ferredoxin] [RHEA:22060]

Not placed at a step:
Member: enoyl-[acyl-carrier-protein] reductase (NADH) (EC 1.3.1.9). Genes: CRN84_15925 (A0A2C6DNB9)
  a 2,3-saturated acyl-[ACP] + NAD(+) = a (2E)-enoyl-[ACP] + NADH + H(+) [RHEA:10240]
Member: pimeloyl-[acyl-carrier protein] methyl ester esterase (EC 3.1.1.85). Genes: bioH (CRN84_00645, A0A2C6BUW9)
  6-carboxyhexanoyl-[ACP] methyl ester + H2O = 6-carboxyhexanoyl-[ACP] + methanol + H(+) [RHEA:42700]
